Pathway: Folate biosynthesis - Hyphococcus formosus
KEGG pathway hfo00790
Organism: Hyphococcus formosus (Prokaryotes > Bacteria > Alphaproteobacteria > Hyphococcus)
Projected from a reference pathway through KEGG orthologs, so not all of it need apply to this organism.
Only part of this genome's gene assignments is listed here.
Class: Metabolism > Metabolism of cofactors and vitamins

## PreQ1 biosynthesis, GTP => 7-Aminomethyl-7-deazaguanine (module M00988, complete in this genome)
(1) GTP => Formamidopyrimidine nucleoside triphosphate. GTP + H2O <=> Formamidopyrimidine nucleoside triphosphate (R00428, EC 3.5.4.16). Catalysed by GTP cyclohydrolase IA: folE (ABFZ83_02860); GTP cyclohydrolase IB: folE2 (ABFZ83_09830).
(2) Formamidopyrimidine nucleoside triphosphate => 2,5-Diaminopyrimidine nucleoside triphosphate. Formamidopyrimidine nucleoside triphosphate + H2O <=> 2,5-Diaminopyrimidine nucleoside triphosphate + Formate (R05046, EC 3.5.4.16). Catalysed by GTP cyclohydrolase IA: folE; GTP cyclohydrolase IB: folE2.
(3) 2,5-Diaminopyrimidine nucleoside triphosphate <=> 2,5-Diamino-6-(5'-triphosphoryl-3',4'-trihydroxy-2'-oxopentyl)-amino-4-oxopyrimidine (R05048, EC 3.5.4.16). Catalysed by GTP cyclohydrolase IA: folE; GTP cyclohydrolase IB: folE2.
(4) 2,5-Diamino-6-(5'-triphosphoryl-3',4'-trihydroxy-2'-oxopentyl)-amino-4-oxopyrimidine => 7,8-Dihydroneopterin 3'-triphosphate. 7,8-Dihydroneopterin 3'-triphosphate + H2O <=> 2,5-Diamino-6-(5'-triphosphoryl-3',4'-trihydroxy-2'-oxopentyl)-amino-4-oxopyrimidine (R04639, EC 3.5.4.16). Catalysed by GTP cyclohydrolase IA: folE; GTP cyclohydrolase IB: folE2.
(5) 7,8-Dihydroneopterin 3'-triphosphate => 6-Carboxy-5,6,7,8-tetrahydropterin. 7,8-Dihydroneopterin 3'-triphosphate + H2O <=> 6-Carboxy-5,6,7,8-tetrahydropterin + Acetaldehyde + Triphosphate (R09959, EC 4.1.2.50). Catalysed by 6-pyruvoyltetrahydropterin/6-carboxytetrahydropterin synthase: queD (ABFZ83_14835).
(6) 6-Carboxy-5,6,7,8-tetrahydropterin => 7-Carboxy-7-carbaguanine. 6-Carboxy-5,6,7,8-tetrahydropterin <=> 7-Carboxy-7-carbaguanine + Ammonia (R10002, EC 4.3.99.3). Catalysed by 7-carboxy-7-deazaguanine synthase: queE (ABFZ83_14830).
(7) 7-Carboxy-7-carbaguanine => 7-Cyano-7-carbaguanine. 2 ATP + Ammonia + 7-Carboxy-7-carbaguanine <=> 2 AMP + 2 Diphosphate + 7-Cyano-7-carbaguanine (R09978, EC 6.3.4.20). Catalysed by 7-cyano-7-deazaguanine synthase: queC (ABFZ83_01360).
(8) 7-Cyano-7-carbaguanine => 7-Aminomethyl-7-carbaguanine. 7-Aminomethyl-7-carbaguanine + 2 NADP+ <=> 7-Cyano-7-carbaguanine + 2 NADPH + 2 H+ (R07605, EC 1.7.1.13). Catalysed by 7-cyano-7-deazaguanine reductase: queF (ABFZ83_14735).

## Further reactions
  7,8-Dihydroneopterin => 6-(Hydroxymethyl)-7,8-dihydropterin. 7,8-Dihydroneopterin <=> Glycolaldehyde + 6-(Hydroxymethyl)-7,8-dihydropterin (R03504, EC 4.1.2.25). Catalysed by 7,8-dihydroneopterin aldolase/epimerase/oxygenase: folB (ABFZ83_06985).
  6-(Hydroxymethyl)-7,8-dihydropterin => 6-Hydroxymethyl-7,8-dihydropterin diphosphate. ATP + 6-(Hydroxymethyl)-7,8-dihydropterin <=> AMP + 6-Hydroxymethyl-7,8-dihydropterin diphosphate (R03503, EC 2.7.6.3). Catalysed by 2-amino-4-hydroxy-6-hydroxymethyldihydropteridine diphosphokinase: folK (ABFZ83_06150).
  6-(Hydroxymethyl)-7,8-dihydropterin => Dihydropteroate. 6-(Hydroxymethyl)-7,8-dihydropterin + 4-Aminobenzoate <=> Dihydropteroate + H2O (R03066, EC 2.5.1.15). Catalysed by dihydropteroate synthase: folP (ABFZ83_10305).
  6-Hydroxymethyl-7,8-dihydropterin diphosphate => Dihydropteroate. 6-Hydroxymethyl-7,8-dihydropterin diphosphate + 4-Aminobenzoate <=> Diphosphate + Dihydropteroate (R03067, EC 2.5.1.15). Catalysed by dihydropteroate synthase: folP.
  7,8-Dihydroneopterin 3'-triphosphate => 6-Pyruvoyltetrahydropterin. 7,8-Dihydroneopterin 3'-triphosphate <=> 6-Pyruvoyltetrahydropterin + Triphosphate (R04286, EC 4.2.3.12). Catalysed by 6-pyruvoyltetrahydropterin/6-carboxytetrahydropterin synthase: queD.
  GTP => (8S)-3',8-Cyclo-7,8-dihydroguanosine 5'-triphosphate. GTP + S-Adenosyl-L-methionine + Reduced acceptor <=> (8S)-3',8-Cyclo-7,8-dihydroguanosine 5'-triphosphate + 5'-Deoxyadenosine + L-Methionine + Acceptor (R09394, EC 4.1.99.22). Catalysed by GTP 3',8-cyclase: moaA (ABFZ83_05255).
  (8S)-3',8-Cyclo-7,8-dihydroguanosine 5'-triphosphate => Precursor Z. (8S)-3',8-Cyclo-7,8-dihydroguanosine 5'-triphosphate + H2O <=> Precursor Z + Diphosphate (R11372, EC 4.6.1.17). Catalysed by cyclic pyranopterin monophosphate synthase: moaC (ABFZ83_05235).
  Molybdopterin => Adenylated molybdopterin. ATP + Molybdopterin <=> Diphosphate + Adenylated molybdopterin (R09726, EC 2.7.7.75). Catalysed by molybdopterin adenylyltransferase: moaB (ABFZ83_05240).
  7,8-Dihydroneopterin => 7,8-Dihydroxanthopterin. 7,8-Dihydroneopterin + Oxygen <=> 7,8-Dihydroxanthopterin + Formate + Glycolaldehyde (R11037, EC 1.13.11.81). Catalysed by 7,8-dihydroneopterin aldolase/epimerase/oxygenase: folB.
  7,8-Dihydroneopterin <=> 7,8-Dihydromonapterin (R11073, EC 5.1.99.8). Catalysed by 7,8-dihydroneopterin aldolase/epimerase/oxygenase: folB.
  Tetrahydrobiopterin => 4a-Hydroxytetrahydrobiopterin. L-Phenylalanine + Tetrahydrobiopterin + Oxygen <=> L-Tyrosine + 4a-Hydroxytetrahydrobiopterin (R07211, EC 1.14.16.1). Catalysed by phenylalanine-4-hydroxylase: phhA (ABFZ83_05170).
  Molybdoenzyme molybdenum cofactor => Cytidylyl molybdenum cofactor. Molybdoenzyme molybdenum cofactor + CTP <=> Cytidylyl molybdenum cofactor + Diphosphate (R11582, EC 2.7.7.76). Catalysed by molybdenum cofactor cytidylyltransferase: ABFZ83_06210.
  Chorismate => 4-Amino-4-deoxychorismate. Chorismate + L-Glutamine <=> 4-Amino-4-deoxychorismate + L-Glutamate (R01716, EC 2.6.1.85). Catalysed by para-aminobenzoate synthetase component I: pabB (ABFZ83_13860).

## Modules complete in this genome
  PreQ1 biosynthesis, GTP => 7-Aminomethyl-7-deazaguanine (M00988)
